# Protein modification > phosphorylation > protein serine/threonine phosphatase superfamily > PPP Fe-Zn-dependent phosphatase families > PP5-class phosphatase

Organism: Durio zibethinus
Source: MapMan bin assignment (PLAZA 5.0)

Genes assigned to this bin (2):
- Duzib187G1471
- Duzib264G0129

Identifier: 18.4.25.1.4
Parent bin: Protein modification > phosphorylation > protein serine/threonine phosphatase superfamily > PPP Fe-Zn-dependent phosphatase families
